Lipopolysaccharide biosynthesis in Veillonella infantium (metagenomic species pangenome msp_0148c)
Subsystem of Gut microbiome atlas model msp_0148c, a genome-scale metabolic model of Veillonella infantium (metagenomic species pangenome msp_0148c). It holds 16 reactions.
The model file names no subsystems; reactions are grouped by the subsystem or pathway that their identifiers have in BiGG, VMH, KEGG or MetaCyc, so a group may be only a fragment of its pathway.

1. 2-Dehydro-3-deoxy-D-octonate-8-phosphate (rxn02331), EC 2.5.1.55, 4.1.2.16
   H2O + Phosphoenolpyruvate + D-Arabinose5-phosphate → Phosphate + H+ + 3-Deoxy-D-manno-octulosonate8-phosphate  (cytosol)

2. 3-Deoxy-D-manno-octulosonate-8-phosphate 8-phosphohydrolase (rxn02404), EC 3.1.3.45
   H2O + 3-Deoxy-D-manno-octulosonate8-phosphate → Phosphate + H+ + KDO  (cytosol)

3. CTP:3-deoxy-D-manno-octulosonate cytidylyltransferase (rxn02405), EC 2.7.7.38
   CTP + KDO → PPi + CMP-KDO  (cytosol)

4. 3-deoxy-D-manno-octulosonic acid transferase (rxn03182), EC 2.-.-.-
   CMP-KDO + Lipid IV(A) ⇌ CMP + KDO-lipid IV(A)  (cytosol)

5. 3-deoxy-D-manno-octulosonic acid transferase (rxn03439), EC 2.-.-.-
   CMP-KDO + KDO-lipid IV(A) ⇌ CMP + kdo2-lipid iva  (cytosol)

6. Endotoxin Synthesis (lauroyl transferase) (rxn06865), EC 2.3.1.-
   kdo2-lipid iva + Dodecanoyl-ACP → Lauroyl-KDO2-lipid IV(A) + ACP  (cytosol)

7. sedoheptulose 7-phosphate isomerase (rxn03917), EC 5.-.-.-
   Sedoheptulose7-phosphate ⇌ D-Glycero-D-manno-heptose7-phosphate  (cytosol)

8. D-glycero-D-manno-heptose 7-phosphate kinase (rxn03918), EC 2.7.-.-, 2.7.1.-
   ATP + D-Glycero-D-manno-heptose7-phosphate → ADP + D-Glycero-D-manno-heptose1-7-bisphosphate  (cytosol)

9. D-glycero-D-manno-heptose 1,7-bisphosphate phosphatase (rxn03919), EC 3.1.-.-
   H2O + D-Glycero-D-manno-heptose1-7-bisphosphate → Phosphate + H+ + D-Glycero-D-manno-heptose1-phosphate  (cytosol)

10. D-glycero-D-manno-hepose 1-phosphate adenyltransferase (rxn03916), EC 2.7.-.-, 2.7.7.-
   ATP + D-Glycero-D-manno-heptose1-phosphate ⇌ PPi + ADP-D-glycero-D-manno-heptose  (cytosol)

11. ADP-D-glycero-D-manno-heptose 6-epimerase (rxn03511), EC 5.1.3.20
   ADP-D-glycero-D-manno-heptose ⇌ ADP-L-glycero-D-manno-heptose  (cytosol)

12. (R)-3-Hydroxytetradecanoly-[acyl-carrier-protein]:UDP-N-acetyl- (rxn06729), EC 2.3.1.129
   UDP-N-acetylglucosamine + HMA → UDP-3-O-(beta-hydroxymyristoyl)-N-acetylglucosamine + ACP  (cytosol)

13. UDP-3-O-acetylglucosamine deacetylase (rxn03146), EC 3.5.1.-
   H2O + UDP-3-O-(beta-hydroxymyristoyl)-N-acetylglucosamine → Acetate + UDP-3-O-(beta-hydroxymyristoyl)-D-glucosamine  (cytosol)

14. UDP-3-O-(3-hydroxymyristoyl)glucosamine acyltransferase (rxn06723), EC 2.3.1.-
   UDP-3-O-(beta-hydroxymyristoyl)-D-glucosamine + HMA → H+ + UDP-2,3-bis(3-hydroxytetradecanoyl)glucosamine + ACP  (cytosol)

15. UDP-2,3-bis(3-hydroxytetradecanoyl)-beta-D-glucosamine:2,3-bis-(3- (rxn03159), EC 2.4.1.182
   UDP-2,3-bis(3-hydroxytetradecanoyl)glucosamine + Lipid X ⇌ UDP + Lipid A disaccharide  (cytosol)

16. ATP:2,3,2',3'-tetrakis(3-hydroxytetradecanoyl)-D-glucosaminyl-beta- (rxn03181), EC 2.7.1.130
   ATP + Lipid A disaccharide → ADP + Lipid IV(A)  (cytosol)